# Homologous recombination - Ostrea edulis (European flat oyster)
KEGG pathway oed03440
Organism: Ostrea edulis (European flat oyster) (Eukaryotes > Animals > other Protostomes > Mollusks)
Genes are placed on KEGG's reference pathway by orthology. The organism may not use every step.
Class: Genetic Information Processing > Replication and repair

Interactions and regulation (reference wiring, genes placed by orthology)
Key: -> activation, -| inhibition, => induced expression, =| repressed expression, --- binding, -+- dissociation, ..> indirect effect, -/- lost interaction, ... state change.
125679594 [RAD50] --- 125668632 [MRE11]
125654366 [BRIP1] --- 125647241 [TOPBP1]
125668096 [BABAM] --- 125652502 [BRE]; 125658731 [BRCC3]

Genes
125679594: DNA repair protein RAD50-like [K10866; EC 3.6.-.-]
125668632: double-strand break repair protein MRE11-like [K10865]
125664628: serine-protein kinase ATM-like isoform X1 [K04728; EC 2.7.11.1]
125654366: Fanconi anemia group J protein homolog [K15362; EC 5.6.2.3]
125647241: DNA topoisomerase 2-binding protein 1-A-like isoform X1 [K10728]
125668096: BRISC and BRCA1-A complex member 1-like [K20776]
125652502: BRISC and BRCA1-A complex member 2-like [K12173]
125658731: lys-63-specific deubiquitinase BRCC36-like [K11864; EC 3.4.19.-]
130046818: 26S proteasome complex subunit SEM1-like [K10881]
125683555: synaptonemal complex protein 3-like [K19528]
125665892: replication protein [K07466]
125671246: replication protein [K10739]
125679703: replication protein [K10740]
125650648: DNA repair protein RAD51 homolog 1 [K04482]
125652214: DNA repair protein RAD51 homolog 2-like isoform X1 [K10869]
125668154: DNA repair protein RAD51 homolog 4-like [K10871]
125680530: DNA repair protein XRCC2-like [K10879]
125649372: DNA repair protein XRCC3-like isoform X4 [K10880]
125646360: DNA repair and recombination protein RAD54-like [K10875; EC 5.6.2.-]
125683111: DNA polymerase delta catalytic subunit-like [K02327; EC 2.7.7.7]
125652167: DNA polymerase delta subunit 2-like [K02328]
125658307: DNA polymerase delta subunit 3-like isoform X2 [K03504]
125674607: DNA polymerase delta subunit 4-like [K03505]
125652522: recQ-like DNA helicase BLM isoform X1 [K10901; EC 5.6.2.4]
125666505: bifunctional 3'-5' exonuclease/ATP-dependent helicase WRN-like [K10901; EC 5.6.2.4]
130054502: bifunctional 3'-5' exonuclease/ATP-dependent helicase WRN-like [K10901; EC 5.6.2.4]
125647002: DNA topoisomerase 3-beta-1-like [K03165; EC 5.6.2.1]
125668966: uncharacterized protein LOC125668966 [K03165; EC 5.6.2.1]
125650824: crossover junction endonuclease MUS81-like [K08991; EC 3.1.22.-]
125669866: crossover junction endonuclease EME1-like isoform X1 [K10882; EC 3.1.22.-]
